lactucaxanthin biosynthesis

Organism: Zea mays Il14H
Source: MaizeGDB_E2P2_Il14H E2P2 pathway table (computationally predicted pathway/genome database)

Identifier: PWY-5175
Pathway class: C40 Carotenoid Biosynthesis
Evidence in the reference record: computational

Summary (from the reference record of this pathway):
General information on carotenoids: Carotenoids with cyclic ends are integral constituents of plants, algae and cyanobacteria photosynthetic reaction centers. Animals, including humans, cannot synthesize carotenoids, although they are an essential source of retinoids and vitamin A. These isoprenoids pigments are lipid-soluble and are involved in a variety of functions including: protection against photooxidative stress through energy-dissipation of excess light absorbed by the antenna pigments; light-harvest for photosynthesis; the prominent lutein, as well as zeaxanthin, are involved in the reduction of cataract and macular degeneration; others are exploited as coloring agents in flowers and fruits to attract pollinators (and in industry as food colorant) and agents of seed dispersal; finally they are precursors for the plant growth hormone abscisic acid and vitamin A (for a succinct review of the applications of carotenoids, see [PMID 15012246]). Carotenoids are C40 isoprenoids which consist of eight isoprene units and can be divided in two major groups: carotene and xanthophylls. Carotenes are linear or cyclized hydrocarbons such as lycopene, α-carotene and β-carotene. Xanthophylls are oxygenated derivatives (epoxy, keto or hydroxyl groups) of carotenes; for example: lutein, zeaxanthin. The carotenoid composition varies from species to species; the concentration and composition of xanthophylls are affected by light intensity and the accumulation of specific carotenoids in fruit and flower chromoplasts is a highly, developmentally regulated process [PMID 12232210, 8485401]. Important carotenoids variations are observed during fruit ripening (for review, s ee [PMID 10205893]). Higher plant chloroplasts typically accumulate lutein, β-carotene, violaxanthin and neoxanthin in the thylakoid membrane-bound photosystems [PMID 1885603]. β-Carotene is generally found in the reaction center where it plays a critical photoprotective role by quenching triplet chlorophyll and singlet oxygen, and can undergo rapid degradation during photooxidation. Adjacent to the reaction centers, in the core complex proteins, β-carotene and lutein can be found [PMID 1885603, 8444169]. Finally, the surrounding antenna complexes contain xanthophylls (lutein, violaxanthin and neoxanthin) [PMID 1885603, 8444169]. In the chromoplasts of ripening fruits and flower petals, and in the chloroplasts of senescing leaves, the carotenoids are found in membranes or in oil bodies or other structures within the stroma. General information on lettuce carotenoids: In addition to α- and β-rings, plants also contain carotenoids with ε-rings. Carotenoids with one β- and one ε-ring are relatively common and include lutein, one of the predominant carotenoid in the light-harvesting antenna of most green plants. Carotenoids with two ε-rings, on the other hand, are not commonly found in plants and algae other than in trace amounts. Members of the Compositae family, such as lettuce, present an exception. In those species, the two ε-ringed carotenoid lactucaxanthin has been detected in the light-harvesting complex of photosystem II where it can represent between 20 to 30% of the total thylakoid carotenoids and has therefore been postulated to play an important role in light-harvesting. A lycopene ε-cyclase responsible for the addition of a ε-ring at both ends of lycopene has been cloned from Lactuca sativa [PMID 11226339].

Reaction steps:
1. δ-carotene => ε-carotene (EC 5.5.1.18; RXN-8028)
   enzyme: lycopene epsilon-cyclase, encoded by Zm00028ab366630
2. ε-carotene + dioxygen + a reduced two electron carrier => 3-hydroxy-ε,ε-carotene + H2O + an oxidized electron carrier (EC 1.14.99; RXN-8030)
   no enzyme is linked to this step in the database
3. 3-hydroxy-ε,ε-carotene + dioxygen + a reduced two electron carrier => lactucaxanthin + H2O + an oxidized electron carrier (EC 1.14.99; RXN-8029)
   no enzyme is linked to this step in the database

Genes (1): Zm00028ab366630
